One subsystem of EMBL GEMs Ectothiorhodospira marina DSM 241, a genome-scale metabolic model of Ectothiorhodospira marina DSM 241: 12 reactions and 19 genes.
The model file names no subsystems; reactions are grouped by the subsystem or pathway that their identifiers have in BiGG, VMH, KEGG or MetaCyc, so a group may be only a fragment of its pathway.

1. Oxoglutarate dehydrogenase (dihydrolipoamide S-succinyltransferase), EC 2.3.1.61
   Coenzyme A + S Succinyldihydrolipoamide -> Succinyl-CoA + Dihydrolipoamide  (cytosol)
   Genes: WP_090251866.1

2. Succinyl-CoA synthetase (ADP-forming), EC 6.2.1.5
   ATP + Coenzyme A + Succinate <-> ADP + Phosphate + Succinyl-CoA  (cytosol)
   Genes: WP_090250870.1 and WP_090250872.1

3. Fumarate reductase
   Fumarate + Menaquinol 8 -> Menaquinone 8 + Succinate  (cytosol)
   Genes: WP_090254606.1 and WP_090254608.1 and WP_090254610.1 and WP_090254612.1

4. Fumarate reductase, EC 1.3.99.1
   2-Demethylmenaquinol 8 + Fumarate -> 2-Demethylmenaquinone 8 + Succinate  (cytosol)
   Genes: WP_090254606.1 and WP_090254608.1 and WP_090254610.1 and WP_090254612.1

5. Fumarase, EC 4.2.1.2
   Fumarate + H2O <-> L-Malate  (cytosol)
   Genes: WP_090253660.1 or WP_090255399.1

6. Malate dehydrogenase, EC 1.1.1.37
   L-Malate + Nicotinamide adenine dinucleotide <-> H+ + Nicotinamide adenine dinucleotide - reduced + Oxaloacetate  (cytosol)
   Genes: WP_090250014.1 or WP_090250577.1 or WP_090253332.1

7. Citrate synthase, EC 2.3.3.3
   Acetyl-CoA + H2O + Oxaloacetate -> Citrate + Coenzyme A + H+  (cytosol)
   Genes: WP_090250080.1

8. Aconitase, EC 4.2.1.3
   Citrate <-> Isocitrate  (cytosol)
   Genes: WP_090255387.1 or WP_090255389.1

9. Aconitase (half-reaction B, Isocitrate hydro-lyase), EC 4.2.1.3
   Cis-Aconitate + H2O <-> Isocitrate  (cytosol)
   Genes: WP_090255387.1 or WP_090255389.1

10. Isocitrate dehydrogenase (NADP), EC 1.1.1.42
   Isocitrate + Nicotinamide adenine dinucleotide phosphate <-> 2-Oxoglutarate + CO2 + Nicotinamide adenine dinucleotide phosphate - reduced  (cytosol)
   Genes: WP_090255380.1

11. 2-Oxogluterate dehydrogenase, EC 2.3.1.61
   2-Oxoglutarate + Coenzyme A + Nicotinamide adenine dinucleotide -> CO2 + Nicotinamide adenine dinucleotide - reduced + Succinyl-CoA  (cytosol)
   Genes: (WP_090251866.1 and WP_090251868.1 and WP_090252061.1) or (WP_090251866.1 and WP_090251868.1 and WP_090253616.1)

12. Aconitase (half-reaction A, Citrate hydro-lyase), EC 4.2.1.3
   Citrate <-> Cis-Aconitate + H2O  (cytosol)
   Genes: WP_090255387.1 or WP_090255389.1

Genes: WP_090255387.1, WP_090255389.1, WP_090251866.1, WP_090251868.1, WP_090252061.1, WP_090253616.1, WP_090250080.1, WP_090254606.1, WP_090254608.1, WP_090254610.1, WP_090254612.1, WP_090253660.1, WP_090255399.1, WP_090255380.1, WP_090250014.1, WP_090250577.1, WP_090253332.1, WP_090250870.1, WP_090250872.1

Subsystem: Citric Acid Cycle